One subsystem of EMBL GEMs Novosphingobium lentum NBRC 107847, a genome-scale metabolic model of Novosphingobium lentum NBRC 107847: 9 reactions and 7 genes.
The model file names no subsystems; reactions are grouped by the subsystem or pathway that their identifiers have in BiGG, VMH, KEGG or MetaCyc, so a group may be only a fragment of its pathway.

- NADP+ + D-Serine <-> 2-Aminomalonate semialdehyde + H+ + NADPH in the cytosol. D-serine dehydrogenase, encoded by WP_068073441.1.
- NADP+ + L-Serine <-> 2-Aminomalonate semialdehyde + H+ + NADPH in the cytosol. L-serine dehydrogenase (EC 1.1.1.276), encoded by WP_068073441.1.
- ATP + (R)-Glycerate -> D-Glycerate 2-phosphate + ADP + H+ in the cytosol. Glycerate kinase (EC 2.7.1.31), no gene assigned.
- 3-Phospho-D-glycerate + NAD+ -> 3-Phosphohydroxypyruvate + H+ + NADH in the cytosol. Phosphoglycerate dehydrogenase (EC 1.1.1.95), encoded by WP_068075654.1.
- 3-Phosphohydroxypyruvate + L-Glutamate -> 2-Oxoglutarate + O-Phospho-L-serine in the cytosol. Phosphoserine transaminase (EC 2.6.1.52), encoded by WP_068075657.1.
- H2O + O-Phospho-L-serine -> Phosphate + L-Serine in the cytosol. Phosphoserine phosphatase (L-serine) (EC 3.1.3.3), encoded by WP_068077642.1.
- L-Serine + 5,6,7,8-Tetrahydrofolate <-> Glycine + H2O + 5,10-Methylenetetrahydrofolate in the cytosol. Glycine hydroxymethyltransferase, reversible (EC 2.1.2.1), encoded by WP_068077631.1.
- L-Serine -> Ammonium + Pyruvate in the cytosol. L-serine deaminase (EC 4.3.1.19), encoded by WP_068071997.1.
- NAD+ + L-Threonine -> L-2-Amino-3-oxobutanoate + H+ + NADH in the cytosol. L-threonine dehydrogenase (EC 1.1.1.103), encoded by WP_068077698.1.

Subsystem: Glycine and Serine Metabolism